EMBL GEMs Helicobacter ailurogastricus: Cysteine Metabolism
Organism: Helicobacter ailurogastricus
5 reactions and 7 genes.
The model file names no subsystems; reactions are grouped by the subsystem or pathway that their identifiers have in BiGG, VMH, KEGG or MetaCyc, so a group may be only a fragment of its pathway.

1. Alanyl aminopeptidase (cys-gly) (AMPTASECG), EC 3.4.13.18
   Cys-Gly + H2O -> L-Cysteine + Glycine  (cytosol)
   Genes: HAL07_RS01560 [WP_053941700_1] or HAL07_RS05625 [WP_053945417_1]

2. Sulfate adenyltransferase (SADT2), EC 2.7.7.4
   ATP + GTP + H2O + Sulfate -> Adenosine 5'-phosphosulfate + GDP + Phosphate + Diphosphate  (cytosol)
   Genes: tuf [WP_053941953_1]

3. Serine O-acetyltransferase (SERAT), EC 2.3.1.30
   Acetyl-CoA + L-Serine <-> O-Acetyl-L-serine + CoA  (cytosol)
   Genes: WP_053941373.1

4. Cysteine synthase (CYSS), EC 2.5.1.65
   O-Acetyl-L-serine + Hydrogen sulfide -> Acetate + L-Cysteine + H+  (cytosol)
   Genes: cysK [WP_053945253_1] or HAL07_RS06505 [WP_053945507_1]

5. O-acetyl-L-serine sulfhydrylase (SLCYSS), EC 2.5.1.47
   O-Acetyl-L-serine + Thiosulfate -> Acetate + S-Sulfo-L-cysteine  (cytosol)
   Genes: fliI [WP_053945419_1]